# Lipid metabolism > phytosterols > campesterol synthesis > sterol delta8-delta7 isomerase

Organism: Arabidopsis thaliana
Source: MapMan bin assignment (Mercator4 X4, Ensembl Plants 39)

Genes assigned to this bin (1):
- HYD1 (C-8,7 sterol isomerase)

Identifier: 5.5.1.4
Parent bin: Lipid metabolism > phytosterols > campesterol synthesis
